Organism: Saccharum spontaneum
Source: MapMan bin assignment (PLAZA 5.0)

Genes assigned to this bin (8):
Sspon.07G0013010-3C, Sspon.07G0013010-2B, Sspon.03G0014150-2B, Sspon.07G0013010-1A, Sspon.03G0014160-2B, Sspon.07G0013010-4D, Sspon.03G0014150-3C, Sspon.03G0014160-1A

MapMan bin: Protein homeostasis > ubiquitin-proteasome system > ubiquitin-fold protein conjugation > Cullin-based ubiquitylation complexes > SKP1-CUL1-FBX (SCF) E3 ubiquitin ligase complexes > scaffold component CUL1/CUL2
Identifier: 19.2.2.8.1.1
Parent bin: Protein homeostasis > ubiquitin-proteasome system > ubiquitin-fold protein conjugation > Cullin-based ubiquitylation complexes > SKP1-CUL1-FBX (SCF) E3 ubiquitin ligase complexes
